AGORA2 Melainabacterium MEL A1: Transport, extracellular
Organism: Melainabacterium MEL A1
4 reactions.
Reactions are grouped by the subsystem they have in other AGORA2 strains.

reaction | equation | compartment | EC | gene rule | PMID
Benzamide diffusion extracellular to periplasm | Benzamide [extracellular] <-> Benzamide [periplasm] | several | - | - | -
cholesterol diffusion extracellular to periplasm | cholesterol [extracellular] <-> cholesterol [periplasm] | several | - | - | -
Orotate diffusion extracellular to periplasm | Orotate [extracellular] <-> Orotate [periplasm] | several | - | - | -
Pyridoxal 5-phosphate diffusion extracellular to periplasm | Pyridoxal 5-phosphate [extracellular] <-> Pyridoxal 5-phosphate [periplasm] | several | - | - | -